FMN biosynthesis in Aspergillus welwitschiae

Class: Cofactor biosynthesis. Proteins placed by automatic annotation (unreviewed entries).

Sub-pathway: FMN from riboflavin (ATP route)
Step 1 of 1: riboflavin kinase (EC 2.7.1.26). Genes: BDQ94DRAFT_181832 (A0A3F3PT36)
  riboflavin + ATP = FMN + ADP + H(+) [RHEA:14357]
